Mycolic acid biosynthesis - Lysobacter enzymogenes M497-1
KEGG pathway lem00074
Organism: Lysobacter enzymogenes M497-1 (Prokaryotes > Bacteria > other Gammaproteobacteria > Lysobacter)
Derived from the reference map by orthology, which does not show that the pathway is active here.
Class: Metabolism > Lipid metabolism

Reactions
* Malonyl-CoA + Acyl-carrier protein => Malonyl-[acyl-carrier protein]. Malonyl-CoA + Acyl-carrier protein <=> CoA + Malonyl-[acyl-carrier protein] (R01626, EC 2.3.1.39). Catalysed by [acyl-carrier-protein] S-malonyltransferase: LEN_2511, fabD (LEN_3274).
* Apo-[acyl-carrier protein] => Acyl-carrier protein. CoA + Apo-[acyl-carrier protein] <=> Adenosine 3',5'-bisphosphate + Acyl-carrier protein (R01625, EC 2.7.8.7). Catalysed by enterobactin synthetase component D / holo-[acyl-carrier protein] synthase: entD (LEN_0188).

Other genes on the map
* LEN_0210: acyl_carrier_protein [K02078]
* LEN_0461: acyl carrier protein [K02078]
* LEN_0787: conserved hypothetical protein [K02078]
* LEN_2800: acyl carrier protein [K02078]
* acpP (LEN_3272): acyl carrier protein [K02078]
